CTP biosynthesis via de novo pathway in Gordonia polyisoprenivorans VH2

Class: Pyrimidine metabolism. Proteins placed by automatic annotation (unreviewed entries).

Sub-pathway: UDP from UMP (UMPK route)
Step 1 of 1: UMP kinase (EC 2.7.4.22). Genes: pyrH (GPOL_c20100, H6MY17)
  UMP + ATP = UDP + ADP [RHEA:24400]

Sub-pathway: CTP from UDP
Step 2 of 2: CTP synthase (glutamine hydrolyzing) (EC 6.3.4.2). Genes: pyrG (GPOL_c25900, H6N4N4)
  UTP + L-glutamine + ATP + H2O = CTP + L-glutamate + ADP + phosphate + 2 H(+) [RHEA:26426]
  L-glutamine + H2O = L-glutamate + NH4(+) [RHEA:15889]
  UTP + NH4(+) + ATP = CTP + ADP + phosphate + 2 H(+) [RHEA:16597]
